Organism: Streptomyces sporangiiformans. Proteins placed by automatic annotation (unreviewed entries).

Sub-pathway: 2-oxobutanoate from pyruvate
Step 1 of 3: (R)-citramalate synthase (EC 2.3.3.21). Genes: FGD71_015745 (A0A505DF26)
  pyruvate + acetyl-CoA + H2O = (3R)-citramalate + CoA + H(+) [RHEA:19045]

Sub-pathway: L-isoleucine from 2-oxobutanoate
Step 1 of 4: acetolactate synthase (EC 2.2.1.6). Genes: FGD71_045355 (A0A505CUN9), ilvN (FGD71_045360, A0A505CW43), ilvN (FGD71_046375, A0A505DCV7)
  2 pyruvate + H(+) = (2S)-2-acetolactate + CO2 [RHEA:25249]
Step 2 of 4: ketol-acid reductoisomerase (NADP(+)) (EC 1.1.1.86); ketol-acid reductoisomerase [NAD(P)(+)] (EC 1.1.1.383). Genes: ilvC (FGD71_045365, A0A505D298)
  (2R)-2,3-dihydroxy-3-methylbutanoate + NADP(+) = (2S)-2-acetolactate + NADPH + H(+) [RHEA:22068]
  (2R,3R)-2,3-dihydroxy-3-methylpentanoate + NADP(+) = (S)-2-ethyl-2-hydroxy-3-oxobutanoate + NADPH + H(+) [RHEA:13493]
Step 3 of 4: dihydroxy-acid dehydratase (EC 4.2.1.9). Genes: ilvD (FGD71_017530, A0A505DIZ5)
  (2R,3R)-2,3-dihydroxy-3-methylpentanoate = (S)-3-methyl-2-oxopentanoate + H2O [RHEA:27694]
  (2R)-2,3-dihydroxy-3-methylbutanoate = 3-methyl-2-oxobutanoate + H2O [RHEA:24809]
Step 4 of 4: branched-chain-amino-acid transaminase (EC 2.6.1.42). Genes: FGD71_015755 (A0A505DFC3)
  L-isoleucine + 2-oxoglutarate = (S)-3-methyl-2-oxopentanoate + L-glutamate [RHEA:24801]
  L-valine + 2-oxoglutarate = 3-methyl-2-oxobutanoate + L-glutamate [RHEA:24813]
  L-leucine + 2-oxoglutarate = 4-methyl-2-oxopentanoate + L-glutamate [RHEA:18321]

Not placed at a step:
Other members. Genes: FGD71_009115 (A0A505DGX8)

Pathway: L-isoleucine biosynthesis (amino-acid biosynthesis) in Streptomyces sporangiiformans.
